Hippo signaling pathway - multiple species - Diaphorina citri (Asian citrus psyllid)
KEGG pathway dci04392
Organism: Diaphorina citri (Asian citrus psyllid) (Eukaryotes > Animals > Insects > other Insecta)
Derived from the reference map by orthology, which does not show that the pathway is active here.
Class: Environmental Information Processing > Signal transduction

[Interactions and regulation (reference wiring, genes placed by orthology)]
ds indirectly activates the complex of 103511293 [WWC1] + Mer.
103511293 [WWC1] indirectly activates the complex of 103518172 [SAV1] + hpo.
hpo activates wts and mats by phosphorylation.
wts inhibits 103505777 [YAP1] by phosphorylation.
103509260 [AJUBA] inhibits 103518172 [SAV1] and wts.
ds indirectly activates the complex of 103511293 [WWC1] + Mer + 103508057 [EX].
103511293 [WWC1] indirectly activates the complex of 103518172 [SAV1] + hpo.
wts inhibits 103505777 [YAP1].

[Genes]
ds (103507959): protein dachsous [K16507]
Mer (103510240): moesin/ezrin/radixin homolog 2 [K16684]
103511293: protein kibra [K16685]
hpo (103509589): serine/threonine-protein kinase 3 isoform X1 [K04412]
103518172: uncharacterized protein LOC103518172 [K16686]
wts (103506760): serine/threonine-protein kinase Warts [K08791; EC 2.7.11.1]
mats (103517332): MOB kinase activator-like 1 [K06685]
103509260: LIM domain-containing protein jub-like [K16682]
103505777: transcriptional coactivator YAP1-like [K16687]
103508057: protein expanded [K16683]
